# Naphthalene degradation - Paenibacillus lentus
KEGG pathway plen00626
Organism: Paenibacillus lentus (Prokaryotes > Bacteria > Bacilli > Paenibacillus)
Derived from the reference map by orthology, which does not show that the pathway is active here.
Class: Metabolism > Xenobiotics biodegradation and metabolism

## Reactions
  1-Hydroxymethylnaphthalene => 1-Naphthaldehyde. 1-Hydroxymethylnaphthalene + NAD+ <=> 1-Naphthaldehyde + NADH + H+ (R06917, EC 1.1.1.1). Catalysed by acetaldehyde dehydrogenase / alcohol dehydrogenase: EIM92_13435.
  (2-Naphthyl)methanol => 2-Naphthaldehyde. (2-Naphthyl)methanol + NAD+ <=> 2-Naphthaldehyde + NADH + H+ (R06927, EC 1.1.1.1). Catalysed by acetaldehyde dehydrogenase / alcohol dehydrogenase: EIM92_13435.
